L-valine biosynthesis in Centipeda infelix ATCC 43532

Class: Amino-acid biosynthesis. Proteins placed by automatic annotation (unreviewed entries).

Sub-pathway: L-valine from pyruvate
Step 1 of 4: acetolactate synthase (EC 2.2.1.6). Genes: HMPREF9334_01347 (G5GQ16), HMPREF9334_01348 (G5GQ17), HMPREF9334_01529 (G5GQJ8), HMPREF9334_01792 (G5GR40)
  2 pyruvate + H(+) = (2S)-2-acetolactate + CO2 [RHEA:25249]
Step 2 of 4: ketol-acid reductoisomerase (NADP(+)) (EC 1.1.1.86); ketol-acid reductoisomerase [NAD(P)(+)] (EC 1.1.1.383). Genes: ilvC (HMPREF9334_01528, G5GQJ7)
  (2R)-2,3-dihydroxy-3-methylbutanoate + NADP(+) = (2S)-2-acetolactate + NADPH + H(+) [RHEA:22068]
  (2R,3R)-2,3-dihydroxy-3-methylpentanoate + NADP(+) = (S)-2-ethyl-2-hydroxy-3-oxobutanoate + NADPH + H(+) [RHEA:13493]
Step 3 of 4: dihydroxy-acid dehydratase (EC 4.2.1.9). Genes: ilvD (HMPREF9334_00522, G5GMP1)
  (2R,3R)-2,3-dihydroxy-3-methylpentanoate = (S)-3-methyl-2-oxopentanoate + H2O [RHEA:27694]
  (2R)-2,3-dihydroxy-3-methylbutanoate = 3-methyl-2-oxobutanoate + H2O [RHEA:24809]
Step 4 of 4: branched-chain-amino-acid transaminase (EC 2.6.1.42). Genes: HMPREF9334_01413 (G5GQ82)
  L-leucine + 2-oxoglutarate = 4-methyl-2-oxopentanoate + L-glutamate [RHEA:18321]
  L-valine + 2-oxoglutarate = 3-methyl-2-oxobutanoate + L-glutamate [RHEA:24813]
  L-isoleucine + 2-oxoglutarate = (S)-3-methyl-2-oxopentanoate + L-glutamate [RHEA:24801]
